Glyoxylate and dicarboxylate metabolism - Nocardioides dokdonensis
KEGG pathway ndk00630
Organism: Nocardioides dokdonensis (Prokaryotes > Bacteria > Actinomycetota > Nocardioides)
Genes are placed on KEGG's reference pathway by orthology. The organism may not use every step.
Class: Metabolism > Carbohydrate metabolism

Propanoyl-CoA metabolism, propanoyl-CoA => succinyl-CoA (module M00741, complete in this genome):
1. Propanoyl-CoA => (S)-Methylmalonyl-CoA. ATP + Propanoyl-CoA + HCO3- <=> ADP + Orthophosphate + (S)-Methylmalonyl-CoA (R01859, EC 6.4.1.3). Catalysed by acetyl-CoA/propionyl-CoA/long-chain acyl-CoA carboxylase, biotin carboxylase, biotin carboxyl carrier protein: accC (I601_0193); acetyl-CoA/propionyl-CoA carboxylase carboxyl transferase subunit: accD6 (I601_3723); propionyl-CoA/long-chain acyl-CoA carboxylase carboxyl transferase subunit: accD5_1 (I601_0182); acyl-CoA carboxylase epsilon subunit: I601_0183.
2. (S)-Methylmalonyl-CoA => (R)-Methylmalonyl-CoA. (R)-Methylmalonyl-CoA <=> (S)-Methylmalonyl-CoA (R02765, EC 5.1.99.1). Catalysed by methylmalonyl-CoA/ethylmalonyl-CoA epimerase: I601_3891.
3. (R)-Methylmalonyl-CoA <=> Succinyl-CoA (R00833, EC 5.4.99.2). Catalysed by methylmalonyl-CoA mutase: mutB_1 (I601_0249), mutA (I601_0250).

Glyoxylate cycle (module M00012, partly present):
1. Acetyl-CoA + Oxaloacetate <=> Citrate. Citrate + CoA <=> Acetyl-CoA + H2O + Oxaloacetate (R00351, EC 2.3.3.1). Catalysed by citrate synthase: citA (I601_0696), aarA (I601_1957).
2. Citrate <=> cis-Aconitate. Citrate <=> cis-Aconitate + H2O (R01325, EC 4.2.1.3). Catalysed by aconitate hydratase: acnA (I601_3569).
3. cis-Aconitate <=> Isocitrate. Isocitrate <=> cis-Aconitate + H2O (R01900, EC 4.2.1.3). Catalysed by aconitate hydratase: acnA.
4. Isocitrate => Glyoxylate. Reaction R00479. No gene is listed for this step.
5. Acetyl-CoA + Glyoxylate => (S)-Malate. L-Malyl-CoA <=> Acetyl-CoA + Glyoxylate (R00473, EC 4.1.3.24). Catalysed by malyl-CoA/(S)-citramalyl-CoA lyase: mcl1 (I601_0974). Then: L-Malyl-CoA + H2O <=> (S)-Malate + CoA (R10612). No gene is listed for this reaction.
6. (S)-Malate <=> Oxaloacetate. (S)-Malate + NAD+ <=> Oxaloacetate + NADH + H+ (R00342, EC 1.1.1.37). Catalysed by malate dehydrogenase: mdh_1 (I601_0266).

Further reactions:
  Acetyl-CoA => Acetoacetyl-CoA. 2 Acetyl-CoA <=> CoA + Acetoacetyl-CoA (R00238, EC 2.3.1.9). Catalysed by acetyl-CoA C-acetyltransferase: fadA_1 (I601_0593), fadA_2 (I601_0597), I601_0654, fadA_3 (I601_1116), bktB_2 (I601_1183), fadA_4 (I601_2361), I601_3459, fadI (I601_3532), I601_3890.
  (2S)-Ethylmalonyl-CoA <=> (2R)-Ethylmalonyl-CoA (R09979, EC 5.1.99.1). Catalysed by methylmalonyl-CoA/ethylmalonyl-CoA epimerase: I601_3891.
  (2R)-Ethylmalonyl-CoA <=> (2S)-Methylsuccinyl-CoA (R09292, EC 5.4.99.63). Catalysed by ethylmalonyl-CoA mutase: mutB_2 (I601_3918).
  L-erythro-3-Methylmalyl-CoA => Propanoyl-CoA + Glyoxylate. Propanoyl-CoA + Glyoxylate <=> L-erythro-3-Methylmalyl-CoA (R00934, EC 4.1.3.24). Catalysed by malyl-CoA/(S)-citramalyl-CoA lyase: mcl1.
  Glycolate + Oxygen <=> Glyoxylate + Hydrogen peroxide (R00475, EC 1.1.3.15). Catalysed by glycolate dehydrogenase FAD-linked subunit: I601_3861.
  Hydrogen peroxide => Oxygen. 2 Hydrogen peroxide <=> Oxygen + 2 H2O (R00009, EC 1.11.1.6). Catalysed by catalase: katA (I601_3370).
  Glyoxylate + L-Glutamate => 2-Oxoglutarate + Glycine. Glycine + 2-Oxoglutarate <=> Glyoxylate + L-Glutamate (R00372, EC 2.6.1.-). Catalysed by 2-aminoadipate transaminase: lysN_1 (I601_1263).
  Glyoxylate => Glycine. L-Alanine + Glyoxylate <=> Pyruvate + Glycine (R00369, EC 2.6.1.-). Catalysed by 2-aminoadipate transaminase: lysN_1.
  Glycine => Ammonia. Glycine + Tetrahydrofolate + NAD+ <=> 5,10-Methylenetetrahydrofolate + Ammonia + CO2 + NADH + H+ (R01221, EC 1.4.1.27). Catalysed by glycine cleavage system P protein (glycine dehydrogenase): gcvP (I601_3247); dihydrolipoyl dehydrogenase: lpdC (I601_0223), pdhD_1 (I601_1185), pdhD_2 (I601_2882); glycine cleavage system T protein (aminomethyltransferase): gcvT (I601_2885); glycine cleavage system H protein: gcvH (I601_3242).
  Formate <=> CO2. Formate + NAD+ <=> H+ + CO2 + NADH (R00519, EC 1.17.1.9). Catalysed by formate dehydrogenase major subunit: fdhA_2 (I601_3992), fdhA_3 (I601_3993); formate dehydrogenase iron-sulfur subunit: fdnH (I601_3991).
  2-Oxoglutarate + Glyoxylate => 2-Hydroxy-3-oxoadipate. 2-Hydroxy-3-oxoadipate + CO2 <=> 2-Oxoglutarate + Glyoxylate (R00474, EC 2.2.1.5). Catalysed by multifunctional 2-oxoglutarate metabolism enzyme: kgd (I601_3950).
  Glycolate => Glyoxylate. Glycolate + Acceptor <=> Glyoxylate + Reduced acceptor (R00476, EC 1.1.99.14). Catalysed by glycolate dehydrogenase FAD-linked subunit: I601_3861.
  L-Glutamate => L-Glutamine. ATP + L-Glutamate + Ammonia <=> ADP + Orthophosphate + L-Glutamine (R00253, EC 6.3.1.2). Catalysed by glutamine synthetase: glnA_1 (I601_2790), glnA_2 (I601_2869).
  D-Glycerate => 2-Phospho-D-glycerate. D-Glycerate + ATP <=> 2-Phospho-D-glycerate + ADP (R08572, EC 2.7.1.165). Catalysed by glycerate 2-kinase: garK (I601_2642).
  Acetate => Acetyl-CoA. ATP + Acetate + CoA <=> AMP + Diphosphate + Acetyl-CoA (R00235, EC 6.2.1.1). Catalysed by acetyl-CoA synthetase: acsA (I601_1554).
  N-Formylderivatives => Formate. Formamide + H2O <=> Formate + Ammonia (R00524, EC 3.5.1.49). Catalysed by formamidase: amdA (I601_2949).
  meso-Tartaric acid <=> 2-Hydroxy-3-oxosuccinate. meso-Tartaric acid + NAD+ <=> 2-Hydroxy-3-oxosuccinate + NADH + H+ (R02545, EC 1.1.1.93). Catalysed by tartrate dehydrogenase/decarboxylase / D-malate dehydrogenase: ttuC' (I601_1425).
  (R,R)-Tartaric acid <=> 2-Hydroxy-3-oxosuccinate. (R,R)-Tartaric acid + NAD+ <=> 2-Hydroxy-3-oxosuccinate + NADH + H+ (R06180, EC 1.1.1.93). Catalysed by tartrate dehydrogenase/decarboxylase / D-malate dehydrogenase: ttuC'.

Compounds on the reference map, across all species:
Oxygen; CO2; Ammonia; Pyruvate; Acetyl-CoA; L-Glutamate; 2-Oxoglutarate; Hydrogen peroxide; Acetate; Oxaloacetate; Glycine; Succinate; Glyoxylate; L-Aspartate; Formate; L-Glutamine; L-Serine; Succinyl-CoA; Propanoyl-CoA; Glycerone phosphate; Butanoyl-CoA; (S)-Malate; Citrate; Glycolate; Hydroxypyruvate; 3-Phospho-D-glycerate; Oxalate; D-Glycerate; Glycolaldehyde; Isocitrate; Oxalyl-CoA; Acetoacetyl-CoA; cis-Aconitate; meso-Tartaric acid; 2-Phospho-D-glycerate; (S)-Methylmalonyl-CoA; Formyl-CoA; Crotonoyl-CoA; Pentanoyl-CoA; (R,R)-Tartaric acid; Dihydroxyfumarate; 2-Phosphoglycolate; 4-Hydroxy-2-oxoglutarate; 2-Hydroxy-3-oxopropanoate; D-Ribulose 1,5-bisphosphate; (R)-Methylmalonyl-CoA; Ethylene glycol; Mesaconate; 3-Ethylmalate; 3-Oxalomalate; 3-Propylmalate; Formyl phosphate; 2-Hydroxy-3-oxoadipate; 2-Hydroxy-3-oxosuccinate; trans-2,3-Epoxysuccinate; (R)-3-Hydroxybutanoyl-CoA; L-threo-3-Methylaspartate; L-Malyl-CoA; Iminoaspartate; L-erythro-3-Methylmalyl-CoA; 2-Methylfumaryl-CoA; N-Formylderivatives; (2S)-Ethylmalonyl-CoA; (2S)-Methylsuccinyl-CoA; D-erythro-3-Hydroxyaspartate; (2R)-Ethylmalonyl-CoA; D-Ribulose 1-phosphate

Modules complete in this genome:
  Propanoyl-CoA metabolism, propanoyl-CoA => succinyl-CoA (M00741)
  Glycine cleavage system (M00621)

Related pathways:
  Glycolysis / Gluconeogenesis; Citrate cycle (TCA cycle); Pentose phosphate pathway; Fatty acid degradation; Purine metabolism; Alanine, aspartate and glutamate metabolism; Glycine, serine and threonine metabolism; Cysteine and methionine metabolism; Pyruvate metabolism; Carbon fixation by Calvin cycle; Vitamin B6 metabolism; Nitrogen metabolism
